Organism: Eucalyptus grandis
Source: MapMan bin assignment (PLAZA 5.0)

Genes assigned to this bin (1):
- LOC104433438 (probable galacturonosyltransferase 7)

MapMan bin: Cell wall organisation > pectin > homogalacturonan > biosynthesis > GAUT1:GAUT7 galacturonosyltransferase heterodimer > component GAUT7
Identifier: 21.3.1.1.1.2
Parent bin: Cell wall organisation > pectin > homogalacturonan > biosynthesis > GAUT1:GAUT7 galacturonosyltransferase heterodimer
